Organism: Triticum turgidum
Source: MapMan bin assignment (PLAZA 5.0)

Genes assigned to this bin (3):
- TRITD5Av1G105860
- TRITD5Bv1G086540
- TRITD5Bv1G087670

MapMan bin: Protein biosynthesis > ribosome biogenesis > small ribosomal subunit (SSU) > SSU processome > pre-40S ribosomal subunit nuclear assembly > MPP10 module > assembly factor (Mpp10)
Identifier: 17.1.3.2.1.1.3
Parent bin: Protein biosynthesis > ribosome biogenesis > small ribosomal subunit (SSU) > SSU processome > pre-40S ribosomal subunit nuclear assembly > MPP10 module
